Pathway: Lysine degradation - Pelobacter propionicus
KEGG pathway ppd00310
Organism: Pelobacter propionicus (Prokaryotes > Bacteria > Thermodesulfobacteriota > Pelobacter)
Genes are placed on KEGG's reference pathway by orthology. The organism may not use every step.
Class: Metabolism > Amino acid metabolism

[Reactions]
  5-Oxopentanoate <=> Glutarate. 5-Oxopentanoate + NAD+ + H2O <=> Glutarate + NADH + H+ (R02401, EC 1.2.1.20). Catalysed by succinate-semialdehyde dehydrogenase / glutarate-semialdehyde dehydrogenase: Ppro_2886.
  Enzyme N6-(dihydrolipoyl)lysine => Enzyme N6-(lipoyl)lysine. Enzyme N6-(dihydrolipoyl)lysine + NAD+ <=> Enzyme N6-(lipoyl)lysine + NADH + H+ (R07618, EC 1.8.1.4). Catalysed by dihydrolipoyl dehydrogenase: Ppro_1030.
  L-Lysine <=> (3S)-3,6-Diaminohexanoate (R00461, EC 5.4.3.2). Catalysed by lysine 2,3-aminomutase: Ppro_1079, Ppro_1765.
  4-Trimethylammoniobutanal => 4-Trimethylammoniobutanoate. 4-Trimethylammoniobutanal + NAD+ + H2O <=> 4-Trimethylammoniobutanoate + NADH + H+ (R03283, EC 1.2.1.3). Catalysed by aldehyde dehydrogenase (NAD+): Ppro_2352.

[Compounds on the reference map, across all species]
Acetyl-CoA; 2-Oxoglutarate; Glycine; Succinate; L-Lysine; Thiamin diphosphate; Butanoyl-CoA; Acetoacetate; 2-Oxoadipate; Acetoacetyl-CoA; L-Pipecolate; 5-Aminopentanoate; N6-(L-1,3-Dicarboxypropyl)-L-lysine; (S)-2,3,4,5-Tetrahydropyridine-2-carboxylate; Carnitine; Glutarate; Glutaryl-CoA; D-Lysine; Crotonoyl-CoA; L-2-Aminoadipate; 5-Aminopentanamide; (R)-2-Hydroxyglutarate; (3S)-3,6-Diaminohexanoate; (S)-3-Hydroxybutanoyl-CoA; 4-Trimethylammoniobutanal; 4-Trimethylammoniobutanoate; (3S,5S)-3,5-Diaminohexanoate; Procollagen 5-hydroxy-L-lysine; (3S)-3-Hydroxy-N6,N6,N6-trimethyl-L-lysine; Cadaverine; Protein lysine; N6-Acetyl-L-lysine; 5-Acetamidopentanoate; (S)-2-Hydroxyglutarate; 6-Amino-2-oxohexanoate; 5-Oxopentanoate; 5-Phosphooxy-L-lysine; (S)-5-Amino-3-oxohexanoic acid; N6,N6,N6-Trimethyl-L-lysine; D-Lysopine; L-2-Aminoadipate 6-semialdehyde; Delta1-Piperideine-2-carboxylate; 5-(D-Galactosyloxy)-L-lysine-procollagen; (2R,5S)-2,5-Diaminohexanoate; L-3-Aminobutyryl-CoA; Protein N6-methyl-L-lysine; Protein N6,N6-dimethyl-L-lysine; Protein N6,N6,N6-trimethyl-L-lysine; 6-Acetamido-2-oxohexanoate; 2-Amino-5-oxohexanoate; [Dihydrolipoyllysine-residue succinyltransferase] S-glutaryldihydrolipoyllysine; 5-Aminopentanal; Enzyme N6-(lipoyl)lysine; Enzyme N6-(dihydrolipoyl)lysine; L-Hydroxylysine; 4-Carboxy-1-hydroxybutyryl-ThPP

[Related pathways]
  Citrate cycle (TCA cycle); Lysine biosynthesis; Biotin metabolism
